Organism: Oryza alta
Source: MapMan bin assignment (PLAZA 5.0)

Genes assigned to this bin (4):
GWHGAZTO021079, GWHGAZTO038763, GWHGAZTO072706, GWHGAZTO087389

MapMan bin: Coenzyme metabolism > chlorophyll metabolism > chlorophyll catabolism > PAO-phyllobilin pathway > pheophytin pheophorbide hydrolase (PPH)
Identifier: 7.13.2.5.2
Parent bin: Coenzyme metabolism > chlorophyll metabolism > chlorophyll catabolism > PAO-phyllobilin pathway
